# Phosphatidylinositol signaling system - Caretta caretta (Loggerhead turtle)
KEGG pathway ccay04070
Organism: Caretta caretta (Loggerhead turtle) (Eukaryotes > Animals > Reptiles > Testudines)
The steps and any description are KEGG's general ones. This genome's genes are matched to them by orthology.
Class: Environmental Information Processing > Signal transduction

[Reactions]
* 1D-myo-Inositol 3-phosphate => myo-Inositol. 1D-myo-Inositol 3-phosphate + H2O <=> myo-Inositol + Orthophosphate (R01187, EC 3.1.3.25). Catalysed by myo-inositol-1(or 4)-monophosphatase: IMPA2 (125632303), IMPA1 (125632595).
* myo-Inositol + CDP-diacylglycerol => 1-Phosphatidyl-D-myo-inositol. CDP-diacylglycerol + myo-Inositol <=> CMP + 1-Phosphatidyl-D-myo-inositol (R01802, EC 2.7.8.11). Catalysed by CDP-diacylglycerol--inositol 3-phosphatidyltransferase: CDIPT (125638615).
* 1-Phosphatidyl-D-myo-inositol => 1,2-Diacyl-sn-glycerol + Inositol 1-phosphate. 1-Phosphatidyl-D-myo-inositol + H2O <=> Inositol 1-phosphate + 1,2-Diacyl-sn-glycerol (R03332, EC 3.1.4.11). Catalysed by phosphatidylinositol phospholipase C, gamma-1: PLCG1 (125622273), 125632911; phosphatidylinositol phospholipase C, delta: PLCD3 (125626607), 125628944, PLCD1 (125631183), PLCD4 (125644503); phosphatidylinositol phospholipase C, beta: PLCB4 (125633375), PLCB1 (125633377), PLCB2 (125638409), PLCB3 (125640618); phosphatidylinositol phospholipase C, gamma-2: PLCG2 (125645320); phosphatidylinositol phospholipase C, epsilon: PLCE1 (125639573); phosphatidylinositol phospholipase C, zeta: PLCZ1 (125634096).
* Inositol 1-phosphate => myo-Inositol. Inositol 1-phosphate + H2O <=> myo-Inositol + Orthophosphate (R01185, EC 3.1.3.25). Catalysed by myo-inositol-1(or 4)-monophosphatase: IMPA2, IMPA1.
* 1,2-Diacyl-sn-glycerol => Phosphatidate. ATP + 1,2-Diacyl-sn-glycerol <=> ADP + Phosphatidate (R02240, EC 2.7.1.107). Catalysed by diacylglycerol kinase (ATP): DGKE (125621238), DGKI (125626823), DGKA (125627435), DGKB (125631492), DGKQ (125636615), DGKH (125637142), DGKZ (125638037), DGKG (125642215), DGKD (125642473), DGKK (125642475).
* Phosphatidate => CDP-diacylglycerol. CTP + Phosphatidate <=> Diphosphate + CDP-diacylglycerol (R01799, EC 2.7.7.41). Catalysed by phosphatidate cytidylyltransferase: CDS2 (125626311), CDS1 (125635609).
* 1-Phosphatidyl-D-myo-inositol => 1-Phosphatidyl-1D-myo-inositol 4-phosphate. ATP + 1-Phosphatidyl-D-myo-inositol <=> ADP + 1-Phosphatidyl-1D-myo-inositol 4-phosphate (R03361, EC 2.7.1.67). Catalysed by phosphatidylinositol 4-kinase A: PI4KA (125622847); phosphatidylinositol 4-kinase type 2: PI4K2B (125636106), PI4K2A (125640404); phosphatidylinositol 4-kinase B: PI4KB (125625651).
* 1-Phosphatidyl-1D-myo-inositol 4-phosphate => 1-Phosphatidyl-D-myo-inositol 4,5-bisphosphate. ATP + 1-Phosphatidyl-1D-myo-inositol 4-phosphate <=> ADP + 1-Phosphatidyl-D-myo-inositol 4,5-bisphosphate (R03469, EC 2.7.1.68). Catalysed by 1-phosphatidylinositol-4-phosphate 5-kinase: 125625566, PIP5K1C (125627234), PIP5K1B (125637360).
* 1-Phosphatidyl-D-myo-inositol 4,5-bisphosphate => D-myo-Inositol 1,4,5-trisphosphate + 1,2-Diacyl-sn-glycerol. 1-Phosphatidyl-D-myo-inositol 4,5-bisphosphate + H2O <=> D-myo-Inositol 1,4,5-trisphosphate + 1,2-Diacyl-sn-glycerol (R03435, EC 3.1.4.11). Catalysed by phosphatidylinositol phospholipase C, gamma-1: PLCG1, 125632911; phosphatidylinositol phospholipase C, delta: PLCD3, 125628944, PLCD1, PLCD4; phosphatidylinositol phospholipase C, beta: PLCB4, PLCB1, PLCB2, PLCB3; phosphatidylinositol phospholipase C, gamma-2: PLCG2; phosphatidylinositol phospholipase C, epsilon: PLCE1; phosphatidylinositol phospholipase C, zeta: PLCZ1.
* D-myo-Inositol 1,4,5-trisphosphate => 1D-myo-Inositol 1,4-bisphosphate. D-myo-Inositol 1,4,5-trisphosphate + H2O <=> 1D-myo-Inositol 1,4-bisphosphate + Orthophosphate (R03394, EC 3.1.3.56). Catalysed by inositol polyphosphate 5-phosphatase INPP5A: INPP5A (125639744).
* 1D-myo-Inositol 1,4-bisphosphate => myo-Inositol 4-phosphate. 1D-myo-Inositol 1,3,4-trisphosphate + H2O <=> D-myo-Inositol 3,4-bisphosphate + Orthophosphate (R03427, EC 3.1.3.57). Catalysed by inositol polyphosphate 1-phosphatase: 125627456, INPP1 (125645046).
* myo-Inositol 4-phosphate => myo-Inositol. myo-Inositol 4-phosphate + H2O <=> myo-Inositol + Orthophosphate (R01186, EC 3.1.3.25). Catalysed by myo-inositol-1(or 4)-monophosphatase: IMPA2, IMPA1.
* D-myo-Inositol 1,4,5-trisphosphate => 1D-myo-Inositol 1,3,4,5-tetrakisphosphate. ATP + D-myo-Inositol 1,4,5-trisphosphate <=> ADP + 1D-myo-Inositol 1,3,4,5-tetrakisphosphate (R03433, EC 2.7.1.127). Catalysed by 1D-myo-inositol-triphosphate 3-kinase: ITPKC (125628091), ITPKB (125633701), ITPKA (125638038).
* 1D-myo-Inositol 1,3,4,5-tetrakisphosphate => 1D-myo-Inositol 1,3,4-trisphosphate. 1D-myo-Inositol 1,3,4,5-tetrakisphosphate + H2O <=> 1D-myo-Inositol 1,3,4-trisphosphate + Orthophosphate (R03430, EC 3.1.3.56). Catalysed by inositol polyphosphate 5-phosphatase INPP5A: INPP5A.
* 1D-myo-Inositol 1,3,4-trisphosphate => D-myo-Inositol 3,4-bisphosphate. 1D-myo-Inositol 1,4-bisphosphate + H2O <=> myo-Inositol 4-phosphate + Orthophosphate (R03393, EC 3.1.3.57). Catalysed by inositol polyphosphate 1-phosphatase: 125627456, INPP1.
* 1D-myo-Inositol 1,3,4-trisphosphate => 1D-myo-Inositol 1,3,4,6-tetrakisphosphate. ATP + 1D-myo-Inositol 1,3,4-trisphosphate <=> ADP + 1D-myo-Inositol 1,3,4,6-tetrakisphosphate (R03429, EC 2.7.1.159). Catalysed by inositol-1,3,4-trisphosphate 5/6-kinase / inositol-tetrakisphosphate 1-kinase: 125628202, ITPK1 (125638052).
* 1D-myo-Inositol 1,3,4,6-tetrakisphosphate => 1D-myo-Inositol 1,3,4,5,6-pentakisphosphate. ATP + 1D-myo-Inositol 1,3,4,6-tetrakisphosphate <=> ADP + 1D-myo-Inositol 1,3,4,5,6-pentakisphosphate (R03478, EC 2.7.1.140). Catalysed by inositol-polyphosphate multikinase: IPMK (125639572).
* 1D-myo-Inositol 1,3,4,5,6-pentakisphosphate => Phytic acid. Phytic acid + ADP <=> 1D-myo-Inositol 1,3,4,5,6-pentakisphosphate + ATP (R05202, EC 2.7.1.158). Catalysed by inositol-pentakisphosphate 2-kinase: IPPK (125640150).
* Phytic acid => 1-Diphosinositol pentakisphosphate. ATP + Phytic acid <=> ADP + 1-Diphosinositol pentakisphosphate (R05799, EC 2.7.4.24). Catalysed by inositol-hexakisphosphate/diphosphoinositol-pentakisphosphate 1-kinase: PPIP5K2 (125636445), PPIP5K1 (125643622).
* 1-Diphosinositol pentakisphosphate => 1D-myo-Inositol 1,5-bis(diphosphate) 2,3,4,6-tetrakisphosphate. ATP + 1-Diphosinositol pentakisphosphate <=> ADP + 1D-myo-Inositol 1,5-bis(diphosphate) 2,3,4,6-tetrakisphosphate (R10548, EC 2.7.4.21). Catalysed by inositol-hexakisphosphate 5-kinase: IP6K3 (125624969), IP6K1 (125639455), IP6K2 (125639819).
* Phytic acid => 5-PP-InsP5. ATP + Phytic acid <=> ADP + 5-PP-InsP5 (R09087, EC 2.7.4.21). Catalysed by inositol-hexakisphosphate 5-kinase: IP6K3, IP6K1, IP6K2.
* 5-PP-InsP5 => 1D-myo-Inositol 1,5-bis(diphosphate) 2,3,4,6-tetrakisphosphate. ATP + 5-PP-InsP5 <=> ADP + 1D-myo-Inositol 1,5-bis(diphosphate) 2,3,4,6-tetrakisphosphate (R08964, EC 2.7.4.24). Catalysed by inositol-hexakisphosphate/diphosphoinositol-pentakisphosphate 1-kinase: PPIP5K2, PPIP5K1.
* 1D-myo-Inositol 1,3,4-trisphosphate => D-myo-Inositol 1,3-bisphosphate. 1D-myo-Inositol 1,3,4-trisphosphate + H2O <=> D-myo-Inositol 1,3-bisphosphate + Orthophosphate (R10950, EC 3.1.3.66). Catalysed by inositol polyphosphate-4-phosphatase: INPP4B (125635389), INPP4A (125640208).
* D-myo-Inositol 1,3-bisphosphate => Inositol 1-phosphate. D-myo-Inositol 1,3-bisphosphate + H2O <=> Inositol 1-phosphate + Orthophosphate (R03330, EC 3.1.3.64). Catalysed by myotubularin: MTM1 (125642976).
* 1D-myo-Inositol 1,3,4,5-tetrakisphosphate => 1D-myo-Inositol 1,3,4,5,6-pentakisphosphate. ATP + 1D-myo-Inositol 1,3,4,5-tetrakisphosphate <=> ADP + 1D-myo-Inositol 1,3,4,5,6-pentakisphosphate (R10953, EC 2.7.1.151). Catalysed by inositol-polyphosphate multikinase: IPMK.
* D-myo-Inositol 1,4,5-trisphosphate => 1D-myo-Inositol 1,4,5,6-tetrakisphosphate. ATP + D-myo-Inositol 1,4,5-trisphosphate <=> ADP + 1D-myo-Inositol 1,4,5,6-tetrakisphosphate (R05800, EC 2.7.1.151). Catalysed by inositol-polyphosphate multikinase: IPMK.
* 1D-myo-Inositol 1,4,5,6-tetrakisphosphate => 1D-myo-Inositol 1,3,4,5,6-pentakisphosphate. ATP + 1D-myo-Inositol 1,4,5,6-tetrakisphosphate <=> ADP + 1D-myo-Inositol 1,3,4,5,6-pentakisphosphate (R05801, EC 2.7.1.151). Catalysed by inositol-polyphosphate multikinase: IPMK.
* 1-Phosphatidyl-D-myo-inositol 4,5-bisphosphate => 1-Phosphatidyl-1D-myo-inositol 4-phosphate. 1-Phosphatidyl-D-myo-inositol 4,5-bisphosphate + H2O <=> 1-Phosphatidyl-1D-myo-inositol 4-phosphate + Orthophosphate (R04404, EC 3.1.3.36). Catalysed by inositol polyphosphate 5-phosphatase INPP5B/F: INPP5B (125624708), OCRL (125643129); inositol polyphosphate 5-phosphatase INPP5E: INPP5E (125623373); synaptojanin: SYNJ2 (125634012).
* 1-Phosphatidyl-1D-myo-inositol 4-phosphate => 1-Phosphatidyl-1D-myo-inositol 3,4-bisphosphate. ATP + 1-Phosphatidyl-1D-myo-inositol 4-phosphate <=> ADP + 1-Phosphatidyl-1D-myo-inositol 3,4-bisphosphate (R05795, EC 2.7.1.154). Catalysed by phosphatidylinositol-4-phosphate 3-kinase: PIK3C2B (125624949), PIK3C2G (125625463); phosphoinositide-3-kinase regulatory subunit alpha/beta/delta: PIK3R2 (125626958), PIK3R1 (125636597), PIK3R3 (125640830).
* 1-Phosphatidyl-1D-myo-inositol 3,4-bisphosphate => 1-Phosphatidyl-1D-myo-inositol 3-phosphate. D-myo-Inositol 3,4-bisphosphate + H2O <=> 1D-myo-Inositol 3-phosphate + Orthophosphate (R04372, EC 3.1.3.66). Catalysed by inositol polyphosphate-4-phosphatase: INPP4B, INPP4A.
* 1-Phosphatidyl-1D-myo-inositol 3-phosphate => 1-Phosphatidyl-D-myo-inositol. 1-Phosphatidyl-1D-myo-inositol 3-phosphate + H2O <=> 1-Phosphatidyl-D-myo-inositol + Orthophosphate (R03363, EC 3.1.3.64, 3.1.3.67). Catalysed by myotubularin: MTM1; phosphatidylinositol-3,4,5-trisphosphate 3-phosphatase and dual-specificity protein phosphatase PTEN: PTEN (125639423).
* 1-Phosphatidyl-D-myo-inositol => 1-Phosphatidyl-1D-myo-inositol 3-phosphate. ATP + 1-Phosphatidyl-D-myo-inositol <=> ADP + 1-Phosphatidyl-1D-myo-inositol 3-phosphate (R03362, EC 2.7.1.137, 2.7.1.154). Catalysed by phosphatidylinositol 3-kinase: PIK3C3 (125636608); phosphatidylinositol-4-phosphate 3-kinase: PIK3C2B, PIK3C2G; phosphoinositide-3-kinase regulatory subunit alpha/beta/delta: PIK3R2, PIK3R1, PIK3R3.
* 1-Phosphatidyl-1D-myo-inositol 3-phosphate => 1-Phosphatidyl-1D-myo-inositol 3,5-bisphosphate. ATP + 1-Phosphatidyl-1D-myo-inositol 3-phosphate <=> ADP + 1-Phosphatidyl-1D-myo-inositol 3,5-bisphosphate (R05802, EC 2.7.1.150). Catalysed by 1-phosphatidylinositol-3-phosphate 5-kinase: PIKFYVE (125644790).
* 1-Phosphatidyl-1D-myo-inositol 3,5-bisphosphate => 1-Phosphatidyl-1D-myo-inositol 5-phosphate. 1-Phosphatidyl-1D-myo-inositol 3,5-bisphosphate + H2O <=> 1-Phosphatidyl-1D-myo-inositol 5-phosphate + Orthophosphate (R10928, EC 3.1.3.95). Catalysed by myotubularin: MTM1; myotubularin-related protein 1/2: MTMR2 (125633869), MTMR1 (125642108); myotubularin-related protein 3/4: MTMR3 (125622810), MTMR4 (125623872); myotubularin-related protein 6/7/8: MTMR6 (125634786), MTMR7 (125635864), MTMR8 (125642872); myotubularin-related protein 14: MTMR14 (125639771).
* 1-Phosphatidyl-1D-myo-inositol 5-phosphate => 1-Phosphatidyl-D-myo-inositol 4,5-bisphosphate. ATP + 1-Phosphatidyl-1D-myo-inositol 5-phosphate <=> ADP + 1-Phosphatidyl-D-myo-inositol 4,5-bisphosphate (R05803, EC 2.7.1.149). Catalysed by 1-phosphatidylinositol-5-phosphate 4-kinase: PIP4K2B (125626916), PIP4K2C (125627753), PIP4K2A (125631356).
* 1-Phosphatidyl-D-myo-inositol 4,5-bisphosphate => Phosphatidylinositol-3,4,5-trisphosphate. ATP + 1-Phosphatidyl-D-myo-inositol 4,5-bisphosphate <=> ADP + Phosphatidylinositol-3,4,5-trisphosphate (R04545, EC 2.7.1.153). Catalysed by phosphatidylinositol-4,5-bisphosphate 3-kinase catalytic subunit alpha/beta/delta: PIK3CD (125624203), 125628531, PIK3CA (125642142), PIK3CB (125642447); phosphoinositide-3-kinase regulatory subunit alpha/beta/delta: PIK3R2, PIK3R1, PIK3R3.
* Phosphatidylinositol-3,4,5-trisphosphate => 1-Phosphatidyl-D-myo-inositol 4,5-bisphosphate. Phosphatidylinositol-3,4,5-trisphosphate + H2O <=> 1-Phosphatidyl-D-myo-inositol 4,5-bisphosphate + Orthophosphate (R04513, EC 3.1.3.67). Catalysed by phosphatidylinositol-3,4,5-trisphosphate 3-phosphatase and dual-specificity protein phosphatase PTEN: PTEN.
* 1-Phosphatidyl-D-myo-inositol 4,5-bisphosphate => 1-Phosphatidyl-1D-myo-inositol 5-phosphate. 1-Phosphatidyl-D-myo-inositol 4,5-bisphosphate + H2O <=> 1-Phosphatidyl-1D-myo-inositol 5-phosphate + Orthophosphate (R08981, EC 3.1.3.78). Catalysed by phosphatidylinositol-4,5-bisphosphate 4-phosphatase: PIP4P1 (125621966), PIP4P2 (125632651).
* Phosphatidylinositol-3,4,5-trisphosphate => 1-Phosphatidyl-1D-myo-inositol 3,4-bisphosphate. Phosphatidylinositol-3,4,5-trisphosphate + H2O <=> 1-Phosphatidyl-1D-myo-inositol 3,4-bisphosphate + Orthophosphate (R09827, EC 3.1.3.36, 3.1.3.86). Catalysed by inositol polyphosphate 5-phosphatase INPP5B/F: INPP5B, OCRL; phosphatidylinositol-3,4,5-trisphosphate 5-phosphatase 1: INPP5D (125642868); phosphatidylinositol-3,4,5-trisphosphate 5-phosphatase 2: INPPL1 (125631591), 125642364; inositol polyphosphate 5-phosphatase INPP5E: INPP5E; synaptojanin: SYNJ2.
* 1-Phosphatidyl-1D-myo-inositol 3,4-bisphosphate => 1-Phosphatidyl-1D-myo-inositol 4-phosphate. 1-Phosphatidyl-1D-myo-inositol 3,4-bisphosphate + H2O <=> 1-Phosphatidyl-1D-myo-inositol 4-phosphate + Orthophosphate (R06875, EC 3.1.3.64). Catalysed by myotubularin: MTM1.
* 1-Phosphatidyl-1D-myo-inositol 4-phosphate => 1,2-Diacyl-sn-glycerol + 1D-myo-Inositol 1,4-bisphosphate. 1-Phosphatidyl-1D-myo-inositol 4-phosphate + H2O <=> 1D-myo-Inositol 1,4-bisphosphate + 1,2-Diacyl-sn-glycerol (R10952, EC 3.1.4.11). Catalysed by phosphatidylinositol phospholipase C, gamma-1: PLCG1, 125632911; phosphatidylinositol phospholipase C, delta: PLCD3, 125628944, PLCD1, PLCD4; phosphatidylinositol phospholipase C, beta: PLCB4, PLCB1, PLCB2, PLCB3; phosphatidylinositol phospholipase C, gamma-2: PLCG2; phosphatidylinositol phospholipase C, epsilon: PLCE1; phosphatidylinositol phospholipase C, zeta: PLCZ1.
* 1-Phosphatidyl-1D-myo-inositol 4-phosphate => 1-Phosphatidyl-D-myo-inositol. 1-Phosphatidyl-1D-myo-inositol 4-phosphate + H2O <=> 1-Phosphatidyl-D-myo-inositol + Orthophosphate (R11680, EC 3.1.3.-). Catalysed by phosphatidylinositol 4-phosphatase: SACM1L (125631739); phosphatidylinositol 4-phosphatase: INPP5F (125639879).
* 1-Phosphatidyl-D-myo-inositol => 1-Phosphatidyl-1D-myo-inositol 5-phosphate. ATP + 1-Phosphatidyl-D-myo-inositol <=> ADP + 1-Phosphatidyl-1D-myo-inositol 5-phosphate (R10951, EC 2.7.1.150). Catalysed by 1-phosphatidylinositol-3-phosphate 5-kinase: PIKFYVE.

[Other genes on the map]
* CALML6 (125624266): calmodulin-like protein 6 [K02183]
* CALM3 (125628181): calmodulin-3 [K02183]
* CALM2 (125633502): calmodulin-2 [K02183]
* CALM1 (125637734): calmodulin-1 [K02183]
* 125640639: calmodulin-A isoform X1 [K02183]
* CALML4 (125643358): calmodulin-like protein 4 [K02183]
* PRKCA (125621080): protein kinase C alpha type [K02677; EC 2.7.11.13]
* ITPR1 (125639566): inositol 1,4,5-trisphosphate receptor type 1 isoform X1 [K04958]
* ITPR2 (125624778): inositol 1,4,5-trisphosphate receptor type 2 isoform X1 [K04959]
* ITPR3 (125625000): inositol 1,4,5-trisphosphate receptor type 3 [K04960]
* BPNT2 (125632477): Golgi-resident adenosine 3',5'-bisphosphate 3'-phosphatase isoform X1 [K15759; EC 3.1.3.7]
* PRKCB (125643497): protein kinase C beta type isoform X1 [K19662; EC 2.7.11.13]
* PRKCG (125627876): protein kinase C gamma type [K19663; EC 2.7.11.13]
